Type V secretion system in arsenite-oxidising bacterium NT-25

Genome GCA_902502875.2 (Alphaproteobacteria); 1 of 4 orthologous groups present.

- TamB, Autotransporter translocation and assembly protein TamB (COG2911): RNT25_03751 (CAD6619018.1, 1495 aa)
Not found in this genome: FhaC (COG2831), Hia (COG5295), EstA (COG5571)
